Organism: Bifidobacterium italicum. Proteins placed by automatic annotation (unreviewed entries).

Other members. Genes: B1400_1430 (A0A2A2EHX9), B1400_1323 (A0A2A2EIE4)

Pathway: phospholipid metabolism (lipid metabolism) in Bifidobacterium italicum.
